A KEGG organism pathway
Organism: Litchfieldia suaedae (Prokaryotes > Bacteria > Bacilli > Litchfieldia)
Derived from the reference map by orthology, which does not show that the pathway is active here.

## Genes
* IM538_01400: NADP-dependent isocitrate dehydrogenase [K00031; EC 1.1.1.42]
* IM538_14610: NADP-dependent isocitrate dehydrogenase [K00031; EC 1.1.1.42]
* icd (IM538_18670): NADP-dependent isocitrate dehydrogenase [K00031; EC 1.1.1.42]
* IM538_16250: hydroxymethylglutaryl-CoA lyase [K01640; EC 4.1.3.4]
* IM538_04730: fatty acid--CoA ligase family protein [K01897; EC 6.2.1.3]
* IM538_09675: long-chain fatty acid--CoA ligase [K01897; EC 6.2.1.3]
* IM538_12400: AMP-binding protein [K01897; EC 6.2.1.3]
* IM538_18345: long-chain-fatty-acid--CoA ligase [K01897; EC 6.2.1.3]
* IM538_04155: catalase [K03781; EC 1.11.1.6]
* IM538_16030: superoxide dismutase [K04564; EC 1.15.1.1]
* IM538_17260: superoxide dismutase [K04564; EC 1.15.1.1]

This pathway is Peroxisome - Litchfieldia suaedae.
KEGG pathway csua04146
Class: Cellular Processes > Transport and catabolism

Peroxisomes are essential organelles that play a key role in redox signalling and lipid homeostasis. They contribute to many crucial metabolic processes such as fatty acid oxidation, biosynthesis of ether lipids and free radical detoxification. The biogenesis of peroxisomes starts with the early peroxins PEX3, PEX16 and PEX19 and proceeds via several steps. The import of membrane proteins into peroxisomes needs PEX19 for recognition, targeting and insertion via docking at PEX3. Matrix proteins in the cytosol are recognized by peroxisomal targeting signals (PTS) and transported to the docking complex at the peroxisomal membrane. Peroxisomes' deficiencies lead to severe and often fatal inherited peroxisomal disorders (PD). PDs are usually classified in two groups. The first group is disorders of peroxisome biogenesis which include Zellweger syndrome, and the second group is single peroxisomal enzyme deficiencies.
